L-valine biosynthesis in Thermus parvatiensis

Class: Amino-acid biosynthesis. Proteins placed by automatic annotation (unreviewed entries).

Sub-pathway: L-valine from pyruvate
Step 1 of 4: acetolactate synthase (EC 2.2.1.6). Genes: ilvH (RLTM_02626, H7GEK9), RLTM_02631 (H7GEL0), AV541_04665 (A0A0X8D7Z3), AV541_04670 (A0A0X8D8V1)
  2 pyruvate + H(+) = (2S)-2-acetolactate + CO2 [RHEA:25249]
Step 2 of 4: ketol-acid reductoisomerase (NADP(+)) (EC 1.1.1.86); ketol-acid reductoisomerase [NAD(P)(+)] (EC 1.1.1.383). Genes: ilvC (RLTM_02621, H7GEK8), ilvC (AV541_04675, A0A0X8D968)
  (2R)-2,3-dihydroxy-3-methylbutanoate + NADP(+) = (2S)-2-acetolactate + NADPH + H(+) [RHEA:22068]
  (2R,3R)-2,3-dihydroxy-3-methylpentanoate + NADP(+) = (S)-2-ethyl-2-hydroxy-3-oxobutanoate + NADPH + H(+) [RHEA:13493]
Step 3 of 4: dihydroxy-acid dehydratase (EC 4.2.1.9). Genes: ilvD (RLTM_02751, H7GEN0)
  (2R,3R)-2,3-dihydroxy-3-methylpentanoate = (S)-3-methyl-2-oxopentanoate + H2O [RHEA:27694]
  (2R)-2,3-dihydroxy-3-methylbutanoate = 3-methyl-2-oxobutanoate + H2O [RHEA:24809]
Step 4 of 4: branched-chain-amino-acid transaminase (EC 2.6.1.42). Genes: ilvE (AV541_09710, A0A109QK15)
  L-leucine + 2-oxoglutarate = 4-methyl-2-oxopentanoate + L-glutamate [RHEA:18321]
  L-isoleucine + 2-oxoglutarate = (S)-3-methyl-2-oxopentanoate + L-glutamate [RHEA:24801]
  L-valine + 2-oxoglutarate = 3-methyl-2-oxobutanoate + L-glutamate [RHEA:24813]
Step 4 of 4: branched-chain-amino-acid transaminase (EC 2.6.1.42). Genes: ilvE (RLTM_01470, H7GE15)
  L-isoleucine + 2-oxoglutarate = (S)-3-methyl-2-oxopentanoate + L-glutamate [RHEA:24801]
  L-valine + 2-oxoglutarate = 3-methyl-2-oxobutanoate + L-glutamate [RHEA:24813]
  L-leucine + 2-oxoglutarate = 4-methyl-2-oxopentanoate + L-glutamate [RHEA:18321]
